HSFA7/ HSFA6B-regulatory network-induced by drought and ABA.

Organism: Arabidopsis lyrata
Source: Plant Reactome R-ALY-9623703

Inferred computationally, by protein orthology, from the curated rice pathway; names of forms and residue numbers follow that pathway's proteins.

Parent pathway: Response to Drought
Contains the pathways:
- Abscisic acid (ABA) mediated signaling

Genes (sub-pathways included) (17): Al_scaffold_0048_9, LOC9301121, LOC9301277, LOC9302387, LOC9302861, LOC9303149, LOC9305254, LOC9306128, LOC9312103, LOC9315280, LOC9318796, LOC9320116, LOC9324956, LOC9325712, LOC9326001, LOC9326296, LOC9329019